Organism: Amborella trichopoda
Source: AmborellaCyc enzyme list, placed on PMN pathways by enzyme name (computationally predicted pathway/genome database)

Steps:
1. (2S)-eriodictyol + NADPH + 2 H+ => luteoforol + NADP+ (EC 1.1.1.234)
   no enzyme is linked to this step in the database
2. luteoforol + dioxygen + 2-oxoglutarate + H+ => luteolinidin + succinate + CO2 + 2 H2O (EC 1.14.20.-)
   no enzyme is linked to this step in the database
3. UDP-α-D-glucose + luteolinidin => luteolinidin 5-O-glucoside + UDP + 2 H+ (EC 2.4.1.-)
   enzyme: luteolinidin 5-O-glucosyltransferase, encoded by V1.0_SCAFFOLD00053.10, V1.0_SCAFFOLD00053.12, V1.0_SCAFFOLD00062.225, V1.0_SCAFFOLD00062.224

Genes (4): V1.0_SCAFFOLD00053.10, V1.0_SCAFFOLD00053.12, V1.0_SCAFFOLD00062.225, V1.0_SCAFFOLD00062.224

Pathway name: luteolinidin 5-O-glucoside biosynthesis

Identifier: PWY-7252
Pathway class: Anthocyanin Biosynthesis
Linked pathways: (2S)-eriodictyol -> luteolin biosynthesis
Expected taxonomic range: Viridiplantae
Expected taxonomic range: Viridiplantae
References: PMID 11402179, 15944692, 16832053, 12667486, 20458497

Summary (from the reference record of this pathway):
Anthocyanins can be divided in two groups, the common 3-hydroxyanthocyanins which bear a hydroxyl group at the 3-position of the C-ring and the rare 3-deoxyanthocyanidins which are lacking this hydroxyl group. 3-Deoxyanthocyanidins are found mostly in mosses and ferns and have been reported in higher plants especially in the New World angiosperm families Gesneriaceae and Bignoniaceae and some members of the Poaceae such as maize, sorghum and sugarcane. In the highly developed Gesneriaceae species the 3-deoxyanthocyanidins are mostly involved in providing orange-red to scarlet flower colors which have been discussed as attractants for bird pollinators. In addition, they are known to be induced as phytoalexins in response to pathogenic attacks in apple and sorghum [PMID 12667486]. The occurrence of the 3-deoxyanthocyanidins apigeninidin and luteolinidin (this pathway) has been reported from petals of Sinningia cardinalis and silk tissue of maize. Both 3-deoxyanthocyanidins are precursors to the corresponding 5-O-glucosides, i.e. apigeninidin 5-O-glucoside (see apigeninidin 5-O-glucoside biosynthesis) and luteolinidin 5-O-glucoside (this pathway) and the polymerized phlobaphenes in maize [PMID 11402179]. The first committed step of the pathway is the reduction of the respective flavanones forming flavan 4-ols. The structures of the flavan 4-ols have been questioned and a retrodihydrochalcone structure (2,4,4',6-tetrahydroxydihydrochalcone) proposed instead. However, further research is needed to address this question in more detail. Eriodictyol is the flavanone that starts the luteolinidin 5-O-glucoside biosynthesis. The flavanone 4-reductase catalyzing this reaction has been purified and characterized from Sinningia and maize. It could be demonstrated that the enzyme had a dual activity as it also accepted dihydroflavonols, hence acted as dihydroflavonol 4-reductase (DFR)/flavanone 4-reductase (FNR). The formation of 3-deoxyanthocyanins is influenced by the activity of the flavonoid 3-hydroxylase (F3H), an enzyme involved in the formation of 3-hydroxyanthocyanins, which also competes for the available flavanones. Is the F3H inhibited, e.g in prohexadione-calcium treated Malus [PMID 12667486] or naturally absent or suppressed in certain genotypes the flavanone 4-reductase directs the substrate flow towards the 3-deoxyanthocyanin biosynthesis as no flavan-3,4-diols are available for the dihydroflavonol 4-reductase to act on. The specific anthocyanidin synthase activity which converts the flavanones (here luteoforol) to the 3-deoxyanthocyanidins, i.e. luteolinidin has been shown to be expressed in petals of Sinningia but has not yet been purified and characterized. The final step in the pathway is the formation of the 5-O-glucosides which is catalyzed by the 3-deoxyanthocyanin 5-Oglucosyltransferase. This enzyme has been identified and biochemically characterized in petals of Sinningia cardinalis and shown to be very specific for the 3-deoxyanthocyanidins luteolinidin (this pathway) and apigeninidin because it did not accept any other flavonoid substrates (flavonols, flavones, flavanones, 3-hydroxyanthocyanidins) [PMID 20458497]. It has been classified as an UGT88 enzyme, a phylogenetic clade which involves anthocyanidin 5,3-O-glycosyltransferase (see rose anthocyanin biosynthesis I (via cyanidin 5-O-β-D-glucoside)) [PMID 15944692] and chalcone 4'-O-glucosyltransferase (see aurone biosynthesis) [PMID 16832053].
